Coenzyme A biosynthesis in Pedobacter antarcticus 4BY

Class: Cofactor biosynthesis. Proteins placed by automatic annotation (unreviewed entries).

Sub-pathway: CoA from (R)-pantothenate
Step 1 of 5: pantothenate kinase (EC 2.7.1.33). Genes: coaX (N180_03730, A0A081PFK6)
  (R)-pantothenate + ATP = (R)-4'-phosphopantothenate + ADP + H(+) [RHEA:16373]
Step 3 of 5: phosphopantothenoylcysteine decarboxylase (EC 4.1.1.36); phosphopantothenate--cysteine ligase (CTP) (EC 6.3.2.5). Genes: coaBC (N180_16150, A0A081PLL8)
  N-[(R)-4-phosphopantothenoyl]-L-cysteine + H(+) = (R)-4'-phosphopantetheine + CO2 [RHEA:16793]
  (R)-4'-phosphopantothenate + L-cysteine + CTP = N-[(R)-4-phosphopantothenoyl]-L-cysteine + CMP + diphosphate + H(+) [RHEA:19397]
Step 4 of 5: pantetheine-phosphate adenylyltransferase (EC 2.7.7.3). Genes: coaD (N180_17175, A0A081PL57)
  (R)-4'-phosphopantetheine + ATP + H(+) = 3'-dephospho-CoA + diphosphate [RHEA:19801]
Step 5 of 5: dephospho-CoA kinase (EC 2.7.1.24). Genes: coaE (N180_10355, A0A081PJ69)
  3'-dephospho-CoA + ATP = ADP + CoA + H(+) [RHEA:18245]
